Cadherin signaling - Mustela lutreola (European mink)
KEGG pathway mlk04519
Organism: Mustela lutreola (European mink) (Eukaryotes > Animals > Mammals > Carnivora)
Genes are placed on KEGG's reference pathway by orthology. The organism may not use every step.

[Interactions and regulation (reference wiring, genes placed by orthology)]
* The complex of WASF1 + ABI2 + BRK1/131816011 [C3ORF10]/131830329 [C3ORF10] + NCKAP1/NCKAP1L/131811462 [NCKAP1] + CYFIP2/CYFIP1 activates ARPC5L group (ARPC5L, ARPC5, ARPC4, ARPC3, ARPC1B, ARPC1A, ACTR3, ACTR3B, ACTR2, ARPC2, 131826035 [ACTR3]).
* ARPC5L group activates ACTG1/ACTB.
* WNT16 group (WNT16, WNT4, WNT1, WNT2B, WNT2, WNT3, WNT3A, WNT5A, WNT5B, WNT6, WNT7A, WNT7B, WNT8B, WNT8A, WNT10A, WNT10B, WNT11, WNT9B, WNT9A) activates the complex of LRP5/LRP6 + FZD10 group (FZD10, FZD9, FZD2, FZD5, FZD8, FZD3, FZD7, FZD1, FZD4, FZD6).
* The complex of LRP5/LRP6 + FZD10 group activates DVL1/DVL2/DVL3.
* DVL1/DVL2/DVL3 inhibits the complex of GSK3B + AXIN1/AXIN2 + APC2/APC.
* CDH2 group (CDH2, CDH3, CDH4, CDH5, CDH7, CDH11, CDH12, CDH13, CDH15, CDH16, CDH17, CDH18, CDH20, CDH19, CDH26, CDH22, CDH1, 131831614 [CDH10], 131828856 [CDH23], 131818685 [CDH1]) dissociates from CTNND1/CTNND2 and CTNNB1.
* CTNND1/CTNND2 activates VAV3/VAV2/VAV1.
* CTNND1/CTNND2 inhibits RHOA/131811641 [RHOA].
* VAV3/VAV2/VAV1 activates CDC42 group (CDC42, 131810066 [CDC42], 131811594 [CDC42], 131833155 [CDC42]) and RAC1/RAC2/RAC3.
* RHOA/131811641 [RHOA] activates ROCK1/ROCK2.
* ROCK1/ROCK2 indirectly activates CHUK/IKBKB/IKBKG.
* CHUK/IKBKB/IKBKG phosphorylates NFKBIA.
* NFKBIA dissociates from the complex of NFKB1 + RELA.
* CTNNB1 indirectly activates CTNNB1.
* CTNNB1 dissociates from CTNNA3/CTNNA1/CTNNA2.
* CTNNB1 activates the complex of LEF1 group (LEF1, TCF7, TCF7L2, TCF7L1) + CREBBP/EP300.
* CTNNA3/CTNNA1/CTNNA2 inhibits CHUK/IKBKB/IKBKG.
* GSK3B inhibits CTNNB1 by phosphorylation.
* The complex of PCDHB1 group (PCDHB1, PCDHB7, PCDHB8, 131832165 [PCDHB]) + 131832177 [PCDHGC] inhibits PTK2B and PTK2.
* PTK2B inhibits RAC1/RAC2/RAC3.
* PTK2B inhibits GSK3B by phosphorylation.
* RAC1/RAC2/RAC3 activates WASF1.
* 131832177 [PCDHGC] indirectly activates AXIN1/AXIN2.
* AXIN1/AXIN2 activates the complex of GSK3B + APC2/APC + CSNK1A1.
* 131832177 [PCDHGC] inhibits CTNNB1.
* PPP1R1B inhibits PPP1CC/PPP1CA/PPP1CB.
* CDH2 group binds CTNNB1, JUP and CTNND1/CTNND2.
* CDH2 group activates EGFR/ERBB2, FGFR1, MET, FLT4/KDR, IGF1R and PDGFRA/PDGFRB.
* CTNND1/CTNND2 activates ARHGAP35.
* ARHGAP35 inhibits RHOA/131811641 [RHOA].
* JUP binds CTNNA3/CTNNA1/CTNNA2.
* CTNNA3/CTNNA1/CTNNA2 binds WTIP/LIMD1/AJUBA, ACTG1/ACTB and FMN1 group (FMN1, AFDN, LIMA1, TJP1, VCL, ACTN4, ACTN1).
* CTNNA3/CTNNA1/CTNNA2 activates the complex of WWC1 + NF2.
* WTIP/LIMD1/AJUBA indirectly activates the complex of TEAD1 group (TEAD1, TEAD2, TEAD3, TEAD4) + YAP1/WWTR1.
* WTIP/LIMD1/AJUBA inhibits the complex of LATS2/LATS1 + MOB1B/MOB1A.
* The complex of LATS2/LATS1 + MOB1B/MOB1A inhibits the complex of TEAD1 group + YAP1/WWTR1 by phosphorylation.
* FMN1 group binds ACTG1/ACTB.
* CTNNB1 binds CTNNA3/CTNNA1/CTNNA2.
* WWC1 activates the complex of LATS2/LATS1 + MOB1B/MOB1A.
* NF2 activates the complex of SAV1 + STK3.
* The complex of SAV1 + STK3 activates LATS2/LATS1 by phosphorylation.
* PCDH20 group (PCDH20, PCDH9, PCDH11X, PCDH7, PCDH1) inhibits PPP1CC/PPP1CA/PPP1CB and CTNNB1.
* PCDH17 group (PCDH17, PCDH8, PCDH19, PCDH18, PCDH10, PCDH12, 131813980 [PCDH12_17_18]) indirectly activates the complex of GSK3B + APC2/APC + CSNK1A1.
* PCDH17 group activates TAOK3/TAOK1/TAOK2.
* PCDH17 group binds CDH2/CDH11.
* TAOK3/TAOK1/TAOK2 activates MAP2K3 by phosphorylation.
* MAP2K3 activates MAPK13 group (MAPK13, MAPK14, MAPK12, MAPK11) by phosphorylation.
* MAPK13 group activates the complex of CDH2 + PCDH17 group + TAOK3/TAOK1/TAOK2.
* EGFR/ERBB2 indirectly activates RRAS2 group (RRAS2, MRAS, HRAS, KRAS, NRAS, RRAS, 131810524 [NRAS]).
* RRAS2 group activates RAF1.
* RAF1 activates MAP2K1/MAP2K2 by phosphorylation.
* MAP2K1/MAP2K2 activates MAPK1/MAPK3 by phosphorylation.
* PCDH17 group binds CDH2 and the complex of WASF1 + ABI2 + BRK1/131816011 [C3ORF10]/131830329 [C3ORF10] + NCKAP1/NCKAP1L/131811462 [NCKAP1] + CYFIP2/CYFIP1.
* The complex of WASF1 + ABI2 + BRK1/131816011 [C3ORF10]/131830329 [C3ORF10] + NCKAP1/NCKAP1L/131811462 [NCKAP1] + CYFIP2/CYFIP1 activates ARPC5L group.
* ACTG1/ACTB indirectly activates CDH2 and GABRR3 group (GABRR3, GABRR2, GABRR1, GABRA3, GABRA4, GABRA2, GABRA6, GABRA1, GABRA5, GABRB1, GABRB2, GABRB3, GABRD, GABRE, GABRG1, GABRG2, GABRG3, GABRP, GABRQ, 131825006 [GABRB]).
* PCDH17 group binds GABRR3 group.
* DSG1 binds ERBIN.
* ERBIN inhibits SHOC2.
* SHOC2 activates RRAS2 group.
* DSG3 binds PKP1.
* PKP1 inhibits the complex of YWHAQ group (YWHAQ, YWHAB, YWHAZ, YWHAE, YWHAH, YWHAG, 131811551 [YWHAB_Q_Z], 131811552 [YWHAB_Q_Z], 131811553 [YWHAB_Q_Z], 131811573 [YWHAB_Q_Z]) + YAP1/WWTR1.
* PKP2 indirectly activates YAP1/WWTR1.
* PCDH15 binds 131828856 [CDH23].
* 131828856 [CDH23] binds USH1C/USH1G.
* USH1C/USH1G binds MYO1H group (MYO1H, MYO1D, MYO1C, MYO1F, MYO1B, MYO1G, MYO1E, MYO1A, MYO7A).
* 131828856 [CDH23] binds PCDH15.
* PCDH15 binds the complex of LHFPL6 group (LHFPL6, LHFPL1, LHFPL4, LHFPL3, LHFPL2, LHFPL5) + TMIE + TMC2 group (TMC2, TMC1, TMC6, TMC8, TMC4, TMC7, TMC5, TMC3) + CIB2.
* WNT16 group activates the complex of LRP5/LRP6 + FZD10 group.
* The complex of LRP5/LRP6 + FZD10 group indirectly activates CTNNB1.
* CTNNB1 activates the complex of LEF1 group + CREBBP/EP300.
* The complex of DSG4 group (DSG4, DSG1, DSG2, DSG3) + DSC1/DSC2/DSC3 binds the complex of PKP3/PKP1/PKP2 + DSP + JUP.
* The complex of DSG4 group + DSC1/DSC2/DSC3 indirectly activates GJA1/131820814 [GJA1] and SCN3B group (SCN3B, SCN1B, SCN2B, SCN5A).
* The complex of PKP3/PKP1/PKP2 + DSP + JUP binds KRT39 group (KRT39, KRT20, KRT23, KRT10, KRT12, KRT40, KRT24, KRT38, KRT36, KRT35, KRT32, KRT28, KRT25, KRT27, KRT19, KRT9, KRT18, KRT79, KRT3, KRT2, KRT8, KRT78, KRT4, KRT77, KRT1, KRT72, KRT5, KRT84, KRT82, KRT80, KRT7, DES, VIM, 131809982 [KRT1], 131811659 [KRT1], 131815950 [KRT1], 131815953 [KRT1], 131815954 [KRT1], 131815966 [KRT1], 131816154 [KRT1], 131816568 [KRT1], 131816569 [KRT1], 131816571 [KRT1], 131816572 [KRT1], 131816573 [KRT1], 131816575 [KRT1], 131816665 [KRT1], 131816717 [KRT1], 131816718 [KRT1], 131821889 [KRT1], 131828781 [KRT1], 131837257 [KRT1], 131825205 [KRT2], 131832601 [KRT2], 131837918 [KRT2], 131837920 [KRT2], 131837921 [KRT2], 131837922 [KRT2], 131837923 [KRT2], 131837924 [KRT2], 131838721 [KRT2], 131838726 [KRT2], 131838727 [KRT2], 131838730 [KRT2], 131838731 [KRT2], 131838733 [KRT2], 131838734 [KRT2], 131838736 [KRT2], 131839760 [KRT2]).
* JUP inhibits CTNNB1.
* DCHS1/DCHS2 binds FAT4.
* FAT4 binds AMOTL2/AMOTL1, the complex of MPDZ + PALS1 and ATN1/RERE.
* CELSR3/CELSR2/CELSR1 binds the complex of CELSR3/CELSR2/CELSR1 + VANGL1/VANGL2.
* FAT1/FAT2/FAT3 binds ATN1/RERE, ABI2 group (ABI2, NCKAP1, NCKAP1L, CYFIP2, CYFIP1, BRK1, WASF1, 131811462 [NCKAP1], 131816011 [C3ORF10], 131830329 [C3ORF10]) and EVL/ENAH/VASP.
* VANGL1/VANGL2 activates PRICKLE3 group (PRICKLE3, PRICKLE2, PRICKLE4, PRICKLE1).
* WNT5A/WNT5B/WNT11 activates the complex of CELSR3/CELSR2/CELSR1 + FZD10 group.
* The complex of CELSR3/CELSR2/CELSR1 + FZD10 group activates the complex of DVL1/DVL2/DVL3 + ANKRD6.
* The complex of DVL1/DVL2/DVL3 + ANKRD6 activates DAAM2/DAAM1.
* The complex of DVL1/DVL2/DVL3 + ANKRD6 indirectly activates RAC1/RAC2/RAC3.
* DAAM2/DAAM1 dissociates from RHOA/131811641 [RHOA].
* RHOA/131811641 [RHOA] indirectly activates MAPK8/MAPK10/MAPK9.
* RAC1/RAC2/RAC3 indirectly activates MAPK8/MAPK10/MAPK9.

[Genes]
* WNT2B (131810097): protein Wnt-2b isoform X1 [K00182]
* WNT2 (131829661): protein Wnt-2 [K00182]
* WNT3 (131816623): proto-oncogene Wnt-3 isoform X1 [K00312]
* WNT3A (131832728): protein Wnt-3a isoform X1 [K00312]
* WNT4 (131809216): protein Wnt-4 isoform X1 [K00408]
* WNT5A (131824047): protein Wnt-5a isoform X1 [K00444]
* WNT5B (131838371): protein Wnt-5b isoform X1 [K00444]
* WNT6 (131827444): protein Wnt-6 [K00445]
* WNT7A (131824267): protein Wnt-7a isoform X1 [K00572]
* WNT7B (131839614): protein Wnt-7b isoform X1 [K00572]
* WNT8B (131830087): protein Wnt-8b [K00714]
* WNT8A (131831373): protein Wnt-8a [K00714]
* WNT9B (131816404): protein Wnt-9b [K01064]
* WNT9A (131832729): protein Wnt-9a isoform X1 [K01064]
* WNT10A (131827443): protein Wnt-10a [K01357]
* WNT10B (131838813): protein Wnt-10b [K01357]
* WNT11 (131840515): protein Wnt-11 [K01384]
* WNT16 (131829677): protein Wnt-16 [K01558]
* APC2 (131823200): adenomatous polyposis coli protein 2 isoform X1 [K02085]
* APC (131832532): adenomatous polyposis coli protein isoform X1 [K02085]
* CTNNB1 (131824424): catenin beta-1 [K02105]
* AXIN1 (131820017): axin-1 isoform X1 [K02157]
* FZD2 (131816463): frizzled-2 [K02235]
* FZD3 (131833459): frizzled-3 isoform X1 [K02329]
* DVL1 (131809301): segment polarity protein dishevelled homolog DVL-1 isoform X1 [K02353]
* DVL2 (131815751): segment polarity protein dishevelled homolog DVL-2 isoform X1 [K02353]
* DVL3 (131824796): segment polarity protein dishevelled homolog DVL-3 [K02353]
* FZD4 (131839511): frizzled-4 [K02354]
* FZD5 (131827515): frizzled-5 [K02375]
* FZD8 (131838318): frizzled-8 [K02375]
* FZD6 (131826518): frizzled-6 [K02376]
* FZD7 (131827565): frizzled-7 [K02432]
* FZD1 (131829356): frizzled-1 [K02432]
* NFKB1 (131829855): nuclear factor NF-kappa-B p105 subunit isoform X1 [K02580]
* TCF7 (131832039): transcription factor 7 isoform X1 [K02620]
* HRAS (131818337): GTPase HRas isoform X1 [K02833]
* FZD10 (131811657): frizzled-10 [K02842]
* FZD9 (131819986): frizzled-9 [K02842]
* LRP5 (131816811): low-density lipoprotein receptor-related protein 5 [K03068]
* LRP6 (131839032): low-density lipoprotein receptor-related protein 6 isoform X1 [K03068]
* GSK3B (131825080): glycogen synthase kinase-3 beta isoform X1 [K03083; EC 2.7.11.26]
* WNT1 (131837931): proto-oncogene Wnt-1 [K03209]
* EGFR (131829150): epidermal growth factor receptor isoform X1 [K04361; EC 2.7.10.1]
* FGFR1 (131820646): fibroblast growth factor receptor 1 isoform X1 [K04362; EC 2.7.10.1]
* PDGFRA (131824031): platelet-derived growth factor receptor alpha [K04363; EC 2.7.10.1]
* RAF1 (131824239): RAF proto-oncogene serine/threonine-protein kinase isoform X1 [K04366; EC 2.7.11.1]
* MAP2K1 (131835957): dual specificity mitogen-activated protein kinase kinase 1 isoform X1 [K04368; EC 2.7.12.2]
* MAP2K2 (131823312): dual specificity mitogen-activated protein kinase kinase 2 [K04369; EC 2.7.12.2]
* MAPK1 (131811758): mitogen-activated protein kinase 1 [K04371; EC 2.7.11.24]
* MAPK3 (131820131): mitogen-activated protein kinase 3 [K04371; EC 2.7.11.24]
* AXIN2 (131816023): axin-2 isoform X1 [K04385]
* RAC1 (131819826): ras-related C3 botulinum toxin substrate 1 isoform X1 [K04392]
* CDC42 (131808912): cell division control protein 42 homolog isoform X1 [K04393]
* 131810066: cell division control protein 42 homolog [K04393]
* 131811594: cell division control protein 42 homolog [K04393]
* 131833155: cell division control protein 42 homolog [K04393]
* STK3 (131826559): serine/threonine-protein kinase 3 [K04412]
* TAOK3 (131811881): serine/threonine-protein kinase TAO3 [K04429; EC 2.7.11.1]
* TAOK1 (131815913): serine/threonine-protein kinase TAO1 isoform X1 [K04429; EC 2.7.11.1]
* TAOK2 (131820068): serine/threonine-protein kinase TAO2 isoform X1 [K04429; EC 2.7.11.1]
* MAP2K3 (131816095): dual specificity mitogen-activated protein kinase kinase 3 [K04432; EC 2.7.12.2]
* MAPK8 (131828723): mitogen-activated protein kinase 8 isoform X1 [K04440; EC 2.7.11.24]
* MAPK10 (131831160): mitogen-activated protein kinase 10 isoform X1 [K04440; EC 2.7.11.24]
* MAPK9 (131832665): mitogen-activated protein kinase 9 isoform X1 [K04440; EC 2.7.11.24]
* MAPK13 (131834189): mitogen-activated protein kinase 13 isoform X1 [K04441; EC 2.7.11.24]
* MAPK14 (131834191): mitogen-activated protein kinase 14 isoform X1 [K04441; EC 2.7.11.24]
* MAPK12 (131839655): mitogen-activated protein kinase 12 isoform X1 [K04441; EC 2.7.11.24]
* MAPK11 (131839656): mitogen-activated protein kinase 11 [K04441; EC 2.7.11.24]
* CHUK (131828549): inhibitor of nuclear factor kappa-B kinase subunit alpha isoform X1 [K04467; EC 2.7.11.10]
* TCF7L1 (131840380): transcription factor 7-like 1 isoform X1 [K04490]
* TCF7L2 (131830678): transcription factor 7-like 2 isoform X1 [K04491]
* LEF1 (131829467): lymphoid enhancer-binding factor 1 isoform X1 [K04492]
* CREBBP (131819828): CREB-binding protein isoform X1 [K04498; EC 2.3.1.48]
* EP300 (131839523): histone acetyltransferase p300 [K04498; EC 2.3.1.48]
* PSEN1 (131836905): presenilin-1 isoform X1 [K04505; EC 3.4.23.-]
* VANGL1 (131809263): vang-like protein 1 [K04510]
* VANGL2 (131814513): vang-like protein 2 [K04510]
* PRICKLE3 (131821427): prickle planar cell polarity protein 3 isoform X1 [K04511]
* PRICKLE2 (131824098): prickle-like protein 2 isoform X1 [K04511]
* PRICKLE4 (131833960): prickle-like protein 4 [K04511]
* PRICKLE1 (131838866): prickle-like protein 1 [K04511]
* DAAM2 (131833925): disheveled-associated activator of morphogenesis 2 isoform X1 [K04512]
* DAAM1 (131836629): disheveled-associated activator of morphogenesis 1 isoform X1 [K04512]
* 131811641: transforming protein RhoA-like [K04513]
* RHOA (131823928): transforming protein RhoA [K04513]
* ROCK1 (131811851): rho-associated protein kinase 1 isoform X1 [K04514; EC 2.7.11.39]
* PSEN2 (131814549): presenilin 2 [K04522; EC 3.4.23.-]
* CELSR1 (131839624): cadherin EGF LAG seven-pass G-type receptor 1 [K04600]
* CELSR2 (131809134): cadherin EGF LAG seven-pass G-type receptor 2 isoform X1 [K04601]
* CELSR3 (131823897): cadherin EGF LAG seven-pass G-type receptor 3 isoform X1 [K04602]
* NFKBIA (131836470): NF-kappa-B inhibitor alpha [K04734]
* RELA (131815578): transcription factor p65 [K04735]
* SCN5A (131824359): voltage-gated sodium channel type V alpha [K04838]
* SCN1B (131817364): voltage-gated sodium channel type I beta [K04845]
* SCN2B (131836537): voltage-gated sodium channel type II beta [K04846]
* SCN3B (131837875): voltage-gated sodium channel type III beta [K04847]
* ERBB2 (131815770): receptor tyrosine-protein kinase erbB-2 [K05083; EC 2.7.10.1]
* IGF1R (131835676): insulin-like growth factor 1 receptor [K05087; EC 2.7.10.1]
* PDGFRB (131831763): platelet-derived growth factor receptor beta isoform X1 [K05089; EC 2.7.10.1]
* FLT4 (131832669): vascular endothelial growth factor receptor 3 isoform X1 [K05097; EC 2.7.10.1]
* KDR (131824009): vascular endothelial growth factor receptor 2 isoform X1 [K05098; EC 2.7.10.1]
* MET (131829655): hepatocyte growth factor receptor isoform X1 [K05099; EC 2.7.10.1]
* RYK (131824561): tyrosine-protein kinase RYK isoform X1 [K05128; EC 2.7.10.1]
* GABRA3 (131821743): gamma-aminobutyric acid receptor subunit alpha-3 isoform X1 [K05175]
* GABRA4 (131824394): gamma-aminobutyric acid receptor subunit alpha-4 [K05175]
* GABRA2 (131824405): gamma-aminobutyric acid receptor subunit alpha-2 isoform X1 [K05175]
* GABRA6 (131831866): gamma-aminobutyric acid receptor subunit alpha-6 isoform X1 [K05175]
* GABRA1 (131831867): gamma-aminobutyric acid receptor subunit alpha-1 [K05175]
* GABRA5 (131835729): gamma-aminobutyric acid receptor subunit alpha-5 [K05175]
* GABRB1 (131824389): gamma-aminobutyric acid receptor subunit beta-1 [K05181]
* 131825006: LOW QUALITY PROTEIN: gamma-aminobutyric acid receptor subunit beta-3-like [K05181]
* GABRB2 (131831865): gamma-aminobutyric acid receptor subunit beta-2 isoform X1 [K05181]
* GABRB3 (131835727): gamma-aminobutyric acid receptor subunit beta-3 isoform X1 [K05181]
* GABRD (131810395): gamma-aminobutyric acid receptor subunit delta [K05184]
* GABRE (131821298): gamma-aminobutyric acid receptor subunit epsilon [K05185]
* GABRG1 (131824416): gamma-aminobutyric acid receptor subunit gamma-1 isoform X1 [K05186]
* GABRG2 (131831868): gamma-aminobutyric acid receptor subunit gamma-2 isoform X1 [K05186]
* GABRG3 (131835730): gamma-aminobutyric acid receptor subunit gamma-3 [K05186]
* GABRP (131831903): gamma-aminobutyric acid receptor subunit pi [K05189]
* GABRR3 (131825945): gamma-aminobutyric acid receptor subunit rho-3 [K05190]
* GABRR2 (131833122): gamma-aminobutyric acid receptor subunit rho-2 [K05190]
* GABRR1 (131833123): gamma-aminobutyric acid receptor subunit rho-1 [K05190]
* GABRQ (131821977): gamma-aminobutyric acid receptor subunit theta [K05192]
* ATN1 (131838461): atrophin-1 (dentatorubral-pallidoluysian atrophy protein) [K05626]
* RERE (131810458): arginine-glutamic acid dipeptide repeats protein isoform X1 [K05628]
* 131818685: cadherin 1, type 1, E-cadherin [K05689]
* CDH1 (131818928): cadherin-1 [K05689]
* CTNND1 (131812884): catenin delta-1 isoform X1 [K05690]
* CTNNA3 (131828907): catenin alpha-3 [K05691]
* CTNNA1 (131832099): catenin alpha-1 [K05691]
* CTNNA2 (131840359): catenin alpha-2 isoform X1 [K05691]
* ACTG1 (131816144): actin, cytoplasmic 2 [K05692]
* ACTB (131820100): actin, cytoplasmic 1 [K05692]
* ACTN4 (131818799): alpha-actinin-4 isoform X1 [K05699]
* ACTN1 (131836725): alpha-actinin-1 isoform X1 [K05699]
* VCL (131828809): vinculin isoform X1 [K05700]
* TJP1 (131835702): tight junction protein ZO-1 isoform X1 [K05701]
* AFDN (131833346): afadin isoform X1 [K05702]
* PTK2 (131826363): focal adhesion kinase 1 isoform X1 [K05725; EC 2.7.10.2]
* VAV3 (131810028): guanine nucleotide exchange factor VAV3 isoform X1 [K05730]
* VAV2 (131812504): guanine nucleotide exchange factor VAV2 isoform X1 [K05730]
* VAV1 (131823393): proto-oncogene vav isoform X1 [K05730]
* ARHGAP35 (131818622): rho GTPase-activating protein 35 [K05732]
* ENAH (131814328): protein enabled homolog isoform X1 [K05746]
* CYFIP2 (131831831): cytoplasmic FMR1-interacting protein 2 isoform X1 [K05749]
* CYFIP1 (131835734): cytoplasmic FMR1-interacting protein 1 isoform X1 [K05749]
* 131811462: NCK-associated protein 1 [K05750]
* NCKAP1 (131827010): nck-associated protein 1 isoform X1 [K05750]
* NCKAP1L (131838652): nck-associated protein 1-like [K05750]
* ABI2 (131827546): abl interactor 2 isoform X1 [K05751]
* 131816011: chromosome 3 open reading frame 10 [K05752]
* BRK1 (131824215): protein BRICK1 [K05752]
* 131830329: chromosome 3 open reading frame 10 [K05752]
* WASF1 (131833514): actin-binding protein WASF1 isoform X1 [K05753]
* ARPC5L (131813113): actin-related protein 2/3 complex subunit 5-like protein [K05754]
* ARPC5 (131814674): actin-related protein 2/3 complex subunit 5 [K05754]
* ARPC4 (131824203): actin-related protein 2/3 complex subunit 4 [K05755]
* ARPC3 (131811253): actin-related protein 2/3 complex subunit 3 [K05756]
* ARPC1B (131819189): actin-related protein 2/3 complex subunit 1B [K05757]
* ARPC1A (131819191): actin-related protein 2/3 complex subunit 1A [K05757]
* ARPC2 (131827465): actin-related protein 2/3 complex subunit 2 [K05758]
* PTK2B (131833269): protein-tyrosine kinase 2-beta isoform X1 [K05871; EC 2.7.10.2]
* PALS1 (131836704): protein PALS1 isoform X1 [K06091]
* MPDZ (131813236): multiple PDZ domain protein isoform X1 [K06095]
* AMOTL2 (131824562): angiomotin-like protein 2 [K06104]
* AMOTL1 (131839085): angiomotin-like protein 1 [K06104]
* PSENEN (131818663): presenilin enhancer 2 [K06170]
* NCSTN (131814522): nicastrin [K06171]
* APH1A (131809252): gamma-secretase subunit APH-1 [K06172]
* APH1B (131835898): gamma-secretase subunit APH-1 [K06172]
* PPP1CC (131811171): serine/threonine-protein phosphatase PP1-gamma catalytic subunit [K06269; EC 3.1.3.16]
* PPP1CA (131816316): serine/threonine-protein phosphatase PP1-alpha catalytic subunit [K06269; EC 3.1.3.16]
* PPP1CB (131840593): serine/threonine-protein phosphatase PP1-beta catalytic subunit [K06269; EC 3.1.3.16]
* VASP (131818796): vasodilator-stimulated phosphoprotein isoform X1 [K06274]
* CDH5 (131817782): cadherin-5 [K06533]
* YWHAE (131816060): 14-3-3 protein epsilon isoform X1 [K06630]
* MOB1B (131823358): MOB kinase activator 1 [K06685]
* MOB1A (131840315): MOB kinase activator 1 [K06685]
* ADAM10 (131835865): disintegrin and metalloproteinase domain-containing protein 10 [K06704; EC 3.4.24.81]
* CDH2 (131811134): cadherin 2, type 1, N-cadherin [K06736]
* CDH3 (131818092): cadherin 3, type 1, P-cadherin [K06796]
* CDH4 (131807655): cadherin 4, type 1, R-cadherin [K06797]
* CDH7 (131811645): cadherin 7, type 2 [K06799]
* 131831614: cadherin 10, type 2, T2-cadherin [K06802]
* CDH11 (131817805): cadherin 11, type 2, OB-cadherin [K06803]
* CDH12 (131831611): cadherin 12, type 2, N-cadherin 2 [K06804]
* CDH18 (131831608): cadherin 18, type 2 [K06805]
* CDH19 (131811602): cadherin 19, type 2 [K06806]
* CDH20 (131811501): cadherin 20, type 2 [K06807]
* CDH13 (131818822): cadherin 13, H-cadherin [K06808]
* CDH15 (131817424): cadherin 15, M-cadherin [K06809]
* CDH16 (131818423): cadherin 16, KSP-cadherin [K06810]
* CDH17 (131826601): cadherin 17, LI cadherin [K06811]
* CDH22 (131807873): cadherin 22 [K06812]
* 131828856: cadherin 23 [K06813]
* IKBKB (131820342): inhibitor of nuclear factor kappa-B kinase subunit beta isoform X1 [K07209; EC 2.7.11.10]
* IKBKG (131822182): NF-kappa-B essential modulator isoform X1 [K07210]
* 131820814: gap junction alpha-1 protein [K07372]
* GJA1 (131833851): gap junction alpha-1 protein [K07372]
* DSG1 (131811010): desmoglein 1 [K07596]
* DSG2 (131811009): desmoglein 2 [K07597]
* DSG3 (131810951): desmoglein 3 [K07598]
* DSG4 (131810952): desmoglein 4 [K07599]
* DSC1 (131811011): desmocollin 1 [K07600]
* DSC2 (131811355): desmocollin-2 isoform X1 [K07601]
* DSC3 (131811599): desmocollin 3 [K07602]
* 131809982: keratin, type I cytoskeletal 18-like [K07604]
* 131811659: LOW QUALITY PROTEIN: keratin, type I cytoskeletal 15-like [K07604]
* KRT39 (131815865): keratin, type I cytoskeletal 39 [K07604]
* KRT20 (131815866): keratin, type I cytoskeletal 20 [K07604]
* KRT23 (131815867): keratin, type I cytoskeletal 23 [K07604]
* KRT10 (131815868): keratin, type I cytoskeletal 10 [K07604]
* KRT12 (131815870): keratin, type I cytoskeletal 12 [K07604]
* KRT40 (131815871): keratin, type I cytoskeletal 40 [K07604]
* KRT24 (131815944): keratin, type I cytoskeletal 24 [K07604]
* 131815950: keratin, type I cuticular Ha1 [K07604]
* 131815953: keratin, type I cuticular Ha1-like [K07604]
* 131815954: keratin, type I cuticular Ha3-II [K07604]
* 131815966: keratin, type I cuticular Ha3-I [K07604]
* KRT38 (131815972): keratin, type I cuticular Ha8 [K07604]
* KRT36 (131815989): keratin, type I cuticular Ha6 [K07604]
* KRT35 (131816020): keratin, type I cuticular Ha5 [K07604]
* KRT32 (131816025): keratin, type I cuticular Ha2 [K07604]
* KRT28 (131816031): keratin, type I cytoskeletal 28 [K07604]
* KRT25 (131816034): keratin, type I cytoskeletal 25 [K07604]
* 131816154: keratin, type I cytoskeletal 26-like [K07604]
* KRT27 (131816496): keratin, type I cytoskeletal 27 [K07604]
* 131816568: keratin, type I cytoskeletal 17 [K07604]
* 131816569: keratin, type I cytoskeletal 14 [K07604]
* 131816571: keratin, type I cytoskeletal 15 [K07604]
* 131816572: keratin, type I cytoskeletal 13 [K07604]
* 131816573: keratin, type I cytoskeletal 42 isoform X1 [K07604]
* KRT19 (131816574): keratin, type I cytoskeletal 19 [K07604]
* 131816575: keratin, type I cytoskeletal 16 [K07604]
* 131816665: keratin, type I cytoskeletal 18-like [K07604]
* KRT9 (131816716): keratin, type I cytoskeletal 9 [K07604]
* 131816717: keratin, type I cuticular Ha7-like [K07604]
* 131816718: keratin, type I cuticular Ha8-like [K07604]
* 131821889: keratin, type I cytoskeletal 18-like [K07604]
* 131828781: keratin, type I cytoskeletal 18-like [K07604]
* 131837257: keratin, type I cytoskeletal 18-like [K07604]
* KRT18 (131838714): keratin, type I cytoskeletal 18 [K07604]
* 131825205: keratin, type II cytoskeletal 8-like [K07605]
* 131832601: LOW QUALITY PROTEIN: keratin, type II cytoskeletal 8-like [K07605]
* KRT79 (131837915): keratin, type II cytoskeletal 79 [K07605]
* KRT3 (131837916): keratin, type II cytoskeletal 3 isoform X1 [K07605]
* 131837918: keratin, type II cytoskeletal 2 oral-like [K07605]
* KRT2 (131837919): keratin, type II cytoskeletal 2 epidermal [K07605]
* 131837920: keratin, type II cytoskeletal 74-like [K07605]
* 131837921: keratin, type II cytoskeletal 71 [K07605]
* 131837922: keratin, type II cytoskeletal 6A-like isoform X1 [K07605]
* 131837923: keratin, type II cuticular Hb6 [K07605]
* 131837924: keratin, type II cuticular Hb1 [K07605]
* KRT8 (131838713): keratin, type II cytoskeletal 8 [K07605]
* KRT78 (131838715): keratin, type II cytoskeletal 78 [K07605]
* KRT4 (131838716): keratin, type II cytoskeletal 4 [K07605]
* KRT77 (131838717): keratin, type II cytoskeletal 1b isoform X1 [K07605]
* KRT1 (131838719): keratin, type II cytoskeletal 1 [K07605]
* KRT72 (131838720): keratin, type II cytoskeletal 72 [K07605]
* 131838721: keratin, type II cytoskeletal 73 [K07605]
* KRT5 (131838724): keratin, type II cytoskeletal 5 [K07605]
* 131838726: keratin, type II cytoskeletal 6A isoform X1 [K07605]
* 131838727: keratin, type II cytoskeletal 75 [K07605]
* KRT84 (131838728): keratin, type II cuticular Hb4 isoform X1 [K07605]
* 131838730: keratin, type II cuticular Hb5-like [K07605]
* 131838731: keratin, type II cytoskeletal 5-like [K07605]
* KRT82 (131838732): keratin, type II cuticular Hb2 [K07605]
* 131838733: keratin, type II cuticular Hb5 isoform X1 [K07605]
* 131838734: keratin, type II microfibrillar, component 7C [K07605]
* KRT80 (131838735): keratin, type II cytoskeletal 80 isoform X1 [K07605]
* 131838736: keratin, type II cuticular Hb1-like [K07605]
* KRT7 (131838737): keratin, type II cytoskeletal 7 [K07605]
* 131839760: keratin, type II cytoskeletal 3-like [K07605]
* VIM (131838227): vimentin isoform X1 [K07606]
* DES (131827416): desmin [K07610]
* KRAS (131838926): GTPase KRas isoform X1 [K07827]
* NRAS (131810307): GTPase NRas isoform X1 [K07828]
* 131810524: LOW QUALITY PROTEIN: GTPase NRas-like [K07828]
* RRAS (131817465): ras-related protein R-Ras [K07829]
* RRAS2 (131809574): ras-related protein R-Ras2 isoform X1 [K07830]
* MRAS (131824584): ras-related protein M-Ras isoform X1 [K07831]
* RAC2 (131839444): ras-related C3 botulinum toxin substrate 2 isoform X1 [K07860]
* RAC3 (131816825): ras-related C3 botulinum toxin substrate 3 isoform X1 [K07861]
* LATS2 (131813488): serine/threonine-protein kinase LATS1/2 [K08791; EC 2.7.11.1]
* LATS1 (131833684): serine/threonine-protein kinase LATS1/2 [K08791; EC 2.7.11.1]
* CSNK1A1 (131831752): casein kinase I isoform X1 [K08957; EC 2.7.11.1]
* TEAD1 (131809415): transcriptional enhancer factor TEF-1 isoform X1 [K09448]
* TEAD2 (131817869): transcriptional enhancer factor TEF-4 isoform X1 [K09448]
* TEAD3 (131834196): transcriptional enhancer factor TEF-5 isoform X1 [K09448]
* TEAD4 (131838398): transcriptional enhancer factor TEF-3 isoform X1 [K09448]
* JUP (131816567): junction plakoglobin [K10056]
* MYO1H (131811383): unconventional myosin-Ih [K10356]
* MYO1D (131815538): unconventional myosin-Id isoform X1 [K10356]
* MYO1C (131816053): unconventional myosin-Ic isoform X1 [K10356]
* MYO1F (131823406): unconventional myosin-If isoform X1 [K10356]
* MYO1B (131827652): unconventional myosin-Ib isoform X1 [K10356]
* MYO1G (131829185): unconventional myosin-Ig isoform X1 [K10356]
* MYO1E (131835873): unconventional myosin-Ie isoform X1 [K10356]
* MYO1A (131838575): unconventional myosin-Ia [K10356]
* MYO7A (131840381): myosin VIIa [K10359]
* FMN1 (131836069): formin 1 [K10367]
* DSP (131834503): desmoplakin isoform X1 [K10381]
* PKP1 (131814890): plakophilin 1 [K10387]
* PKP2 (131838888): plakophilin 2 [K12642]
* ERBIN (131832296): erbb2-interacting protein [K12796]
* PPP1R1B (131816444): protein phosphatase 1 regulatory subunit 1B [K15494]
* YWHAQ (131807395): 14-3-3 protein theta [K16197]
* YWHAB (131807584): 14-3-3 protein beta/alpha isoform X1 [K16197]
* 131811551: 14-3-3 protein zeta/delta-like [K16197]
* 131811552: 14-3-3 protein zeta/delta-like [K16197]
* 131811553: 14-3-3 protein zeta/delta-like [K16197]
* 131811573: 14-3-3 protein zeta/delta-like [K16197]
* YWHAZ (131826540): 14-3-3 protein zeta/delta [K16197]
* YWHAH (131811329): 14-3-3 protein eta [K16198]
* YWHAG (131819466): 14-3-3 protein gamma [K16198]
* PCDHB1 (131831374): protocadherin beta-1 [K16494]
* 131832165: protocadherin beta-4 [K16494]
* PCDHB7 (131832170): protocadherin beta-7 [K16494]
* PCDHB8 (131832171): protocadherin beta-8 [K16494]
* 131832177: protocadherin gamma subfamily C [K16497]
* PCDH20 (131813922): protocadherin delta 1 [K16498]
* PCDH9 (131814074): protocadherin delta 1 [K16498]
* PCDH11X (131820804): protocadherin delta 1 [K16498]
* PCDH7 (131825065): protocadherin delta 1 [K16498]
* PCDH1 (131832187): protocadherin delta 1 [K16498]
* PCDH17 (131813546): protocadherin 12/17/18, delta 2 [K16499]
* PCDH8 (131813825): protocadherin 12/17/18, delta 2 [K16499]
* 131813980: protocadherin 12/17/18, delta 2 [K16499]
* PCDH19 (131822203): protocadherin 12/17/18, delta 2 [K16499, K28837]
* PCDH18 (131827710): protocadherin 12/17/18, delta 2 [K16499]
* PCDH10 (131827739): protocadherin 12/17/18, delta 2 [K16499]
* PCDH12 (131832188): protocadherin 12/17/18, delta 2 [K16499]
* PCDH15 (131830124): protocadherin-15 [K16500]
* FAT1 (131820629): protocadherin Fat 1 isoform X1 [K16506]
* FAT2 (131831799): protocadherin Fat 2 [K16506]
* FAT3 (131839371): protocadherin Fat 3 isoform X1 [K16506]
* DCHS1 (131808630): protocadherin-16/23 [K16507]
* DCHS2 (131824953): protocadherin-16/23 [K16507]
* FAT4 (131828068): protocadherin Fat 4 [K16669]
* WTIP (131818775): LIM domain-containing protein [K16682]
* LIMD1 (131823834): LIM domain-containing protein [K16682]
* AJUBA (131836350): LIM domain-containing protein [K16682]
* NF2 (131811869): merlin isoform X1 [K16684]
* WWC1 (131831883): protein KIBRA [K16685]
* SAV1 (131836544): scaffold protein salvador [K16686]
* YAP1 (131834504): transcriptional coactivator YAP1 [K16687]
* WWTR1 (131825005): WW domain-containing transcription regulator protein 1 [K16820]
* ACTR2 (131840212): actin-related protein 2 [K17260]
* ROCK2 (131807367): rho-associated protein kinase 2 [K17388; EC 2.7.11.39]
* 131826035: actin-related protein 3-like [K18584]
* ACTR3 (131826940): actin-related protein 3 isoform X1 [K18584]
* ACTR3B (131829971): actin-related protein 3B isoform X1 [K18584]
* SHOC2 (131830694): leucine-rich repeat protein SHOC2 [K19613]
* ANKRD6 (131833605): ankyrin repeat domain-containing protein 6 [K21435]
* USH1C (131810025): harmonin [K21877]
* USH1G (131816452): Usher syndrome type-1G protein [K21878]
* TMC2 (131808346): transmembrane channel-like protein [K21988]
* TMC1 (131813253): transmembrane channel-like protein [K21988]
* TMC6 (131817063): transmembrane channel-like protein [K21988]
* TMC8 (131817064): transmembrane channel-like protein [K21988]
* TMC4 (131818860): transmembrane channel-like protein [K21988]
* TMC7 (131819674): transmembrane channel-like protein [K21988]
* TMC5 (131820110): transmembrane channel-like protein [K21988]
* TMC3 (131835517): transmembrane channel-like protein [K21988]
* CDH26 (131807804): cadherin 26 [K22658]
* LIMA1 (131838775): LIM domain and actin-binding protein 1 [K23026]
* EVL (131836982): Ena/VASP-like protein [K23487]
* CTNND2 (131831587): catenin delta-2 isoform X1 [K23491]
* CIB2 (131835478): calcium and integrin-binding family member 2 isoform X1 [K23837]
* LHFPL6 (131813952): LHFPL tetraspan subfamily member protein [K23893]
* LHFPL1 (131821997): LHFPL tetraspan subfamily member protein [K23893]
* LHFPL4 (131824187): LHFPL tetraspan subfamily member protein [K23893]
* LHFPL3 (131829272): LHFPL tetraspan subfamily member protein [K23893]
* LHFPL2 (131832386): LHFPL tetraspan subfamily member protein [K23893]
* LHFPL5 (131834193): LHFPL tetraspan subfamily member protein [K23893]
* TMIE (131825766): transmembrane inner ear expressed protein [K23907]
* PKP3 (131818385): plakophilin 3 [K28841]
